Protein glycosylation in Cryobacterium fucosi

Class: Protein modification. Proteins placed by automatic annotation (unreviewed entries).

Other members. Genes: E3T48_03690 (A0A4R9BCR0)
